EMBL GEMs Gemmobacter megaterium DSM 26375: Alanine and Aspartate Metabolism
Organism: Gemmobacter megaterium DSM 26375
4 reactions and 9 genes.
The model file names no subsystems; reactions are grouped by the subsystem or pathway that their identifiers have in BiGG, VMH, KEGG or MetaCyc, so a group may be only a fragment of its pathway.

- L-Alanine <=> D-Alanine in the cytosol. Alanine racemase (EC 5.1.1.1), encoded by WP_076527603.1.
- D-Alanine + FAD + H2O => FADH2 + Ammonium + Pyruvate in the cytosol. D-Amino acid dehydrogenase (EC 1.4.99.1), encoded by WP_083701382.1.
- L-Aspartate + ATP + L-Glutamine + H2O => AMP + L-Asparagine + L-Glutamate + H+ + Diphosphate in the cytosol. Asparagine synthase (glutamine-hydrolysing) (EC 6.3.5.4), encoded by WP_076529303.1.
- 2-Oxoglutarate + L-Aspartate <=> L-Glutamate + Oxaloacetate in the cytosol. Aspartate transaminase (EC 2.6.1.1), encoded by WP_076529488.1 or WP_076530914.1 or WP_076532054.1 or WP_076532754.1 or WP_076532883.1 or WP_076533282.1.